Sulfur metabolism - Drosophila grimshawi
KEGG pathway dgr00920
Organism: Drosophila grimshawi (Eukaryotes > Animals > Insects > Diptera)
The steps and any description are KEGG's general ones. This genome's genes are matched to them by orthology.
Class: Metabolism > Energy metabolism

Sulfur is an essential element for life and the metabolism of organic sulfur compounds plays an important role in the global sulfur cycle. Sulfur occurs in various oxidation states ranging from +6 in sulfate to -2 in sulfide (H2S). Sulfate reduction can occur in both an energy consuming assimilatory pathway and an energy producing dissimilatory pathway. The assimilatory pathway, which is found in a wide range of organisms, produces reduced sulfur compounds for the biosynthesis of S-containing amino acids and does not lead to direct excretion of sulfide. In the dissimilatory pathway, which is restricted to obligatory anaerobic bacterial and archaeal lineages, sulfate (or sulfur) is the terminal electron acceptor of the respiratory chain producing large quantities of inorganic sulfide. Both pathways start from the activation of sulfate by reaction with ATP to form adenylyl sulfate (APS). In the assimilatory pathway APS is converted to 3'-phosphoadenylyl sulfate (PAPS) and then reduced to sulfite, and sulfite is further reduced to sulfide by the assimilatory sulfite reductase. In the dissimilatory pathway APS is directly reduced to sulfite, and sulfite is further reduced to sulfide by the dissimilatory sulfite reductase. The capacity for oxidation of sulfur is quite widespread among bacteria and archaea, comprising phototrophs and chemolithoautotrophs. The SOX (sulfur-oxidation) system is a well-known sulfur oxidation pathway and is found in both photosynthetic and non-photosynthetic sulfur-oxidizing bacteria. Green sulfur bacteria and purple sulfur bacteria carry out anoxygenic photosynthesis with reduced sulfur compounds such as sulfide and elemental sulfur, as well as thiosulfate (in some species with the SOX system), as the electron donor for photoautotrophic growth. In some chemolithoautotrophic sulfur oxidizers (such as Thiobacillus denitrificans), it has been suggested that dissimilatory sulfur reduction enzymes operate in the reverse direction, forming a sulfur oxidation pathway from sulfite to APS and then to sulfate.

Reactions
  Sulfate <=> Adenylyl sulfate. ATP + Sulfate <=> Diphosphate + Adenylyl sulfate (R00529, EC 2.7.7.4). Catalysed by 3'-phosphoadenosine 5'-phosphosulfate synthase: Papss (6558524).
  Adenylyl sulfate => 3'-Phosphoadenylyl sulfate. ATP + Adenylyl sulfate <=> ADP + 3'-Phosphoadenylyl sulfate (R00509, EC 2.7.1.25). Catalysed by 3'-phosphoadenosine 5'-phosphosulfate synthase: Papss.
  3'-Phosphoadenylyl sulfate => Adenylyl sulfate. 3'-Phosphoadenylyl sulfate + H2O <=> Adenylyl sulfate + Orthophosphate (R00508, EC 3.1.3.7). Catalysed by 3'(2'), 5'-bisphosphate nucleotidase: 6567725; Golgi-resident PAP phosphatase: 6565273.
  Sulfite => Sulfate. Sulfite + Oxygen + H2O <=> Sulfate + Hydrogen peroxide (R00533, EC 1.8.3.1). Catalysed by sulfite oxidase: shop (6569520).
  Hydrogen sulfide => S-Sulfanylglutathione. Hydrogen sulfide + Glutathione + Quinone <=> S-Sulfanylglutathione + Hydroquinone (R11929, EC 1.8.5.8). Catalysed by eukaryotic sulfide quinone oxidoreductase: Sqor (6558606).
  S-Sulfanylglutathione => Sulfite. S-Sulfanylglutathione + Oxygen + H2O <=> Glutathione + Sulfite (R08678, EC 1.13.11.18). Catalysed by sulfur dioxygenase: 116804991.
  Methanethiol => Hydrogen sulfide. Methanethiol + Oxygen + H2O <=> Hydrogen sulfide + Formaldehyde + Hydrogen peroxide (R01851, EC 1.8.3.4). Catalysed by methanethiol oxidase: 6563385.
  Thiosulfate => Sulfite. Thiosulfate + Cyanide ion <=> Sulfite + Thiocyanate (R01931, EC 2.8.1.1). Catalysed by thiosulfate/3-mercaptopyruvate sulfurtransferase: 6567490.
